Neuroactive ligand signaling - Trichophyton verrucosum
KEGG pathway tve04082
Organism: Trichophyton verrucosum (Eukaryotes > Fungi > Ascomycetes > Eurotiomycetes)
The steps and any description are KEGG's general ones. This genome's genes are matched to them by orthology.
Class: Environmental Information Processing > Signaling molecules and interaction

Genes
TRV_03166: hypothetical protein [K02677; EC 2.7.11.13]
TRV_02144: hypothetical protein [K04345; EC 2.7.11.11]
TRV_02424: hypothetical protein [K04345; EC 2.7.11.11]
TRV_02395: hypothetical protein [K04630]
TRV_04023: hypothetical protein [K04630]
TRV_06538: hypothetical protein [K04630]
TRV_04826: hypothetical protein [K04536]
